Lanosterol biosynthesis in Setaria italica

Class: Terpene metabolism. Proteins placed by automatic annotation (unreviewed entries).

Sub-pathway: lanosterol from farnesyl diphosphate
Step 1 of 3: squalene synthase (EC 2.5.1.21). Genes: SETIT_035657mg (K4AB52)
  2 (2E,6E)-farnesyl diphosphate + NADPH + H(+) = squalene + 2 diphosphate + NADP(+) [RHEA:32295]
  2 (2E,6E)-farnesyl diphosphate + NADH + H(+) = squalene + 2 diphosphate + NAD(+) [RHEA:32299]
Step 1 of 3: squalene synthase (EC 2.5.1.21). Genes: SETIT_035657mg (K4A9V1)
  2 (2E,6E)-farnesyl diphosphate + NADH + H(+) = squalene + 2 diphosphate + NAD(+) [RHEA:32299]
  2 (2E,6E)-farnesyl diphosphate + NADPH + H(+) = squalene + 2 diphosphate + NADP(+) [RHEA:32295]
Step 2 of 3: squalene monooxygenase (EC 1.14.14.17). Genes: LOC101777295 (K4A894)
  squalene + reduced [NADPH--hemoprotein reductase] + O2 = (S)-2,3-epoxysqualene + oxidized [NADPH--hemoprotein reductase] + H2O + H(+) [RHEA:25282]
